Nucleotide excision repair - Amycolatopsis coloradensis
KEGG pathway acor03420
Organism: Amycolatopsis coloradensis (Prokaryotes > Bacteria > Actinomycetota > Amycolatopsis)
The steps and any description are KEGG's general ones. This genome's genes are matched to them by orthology.
Only part of this genome's gene assignments is listed here.
Class: Genetic Information Processing > Replication and repair

Genes:
  ligA (LCL61_24260): DNA ligase (NAD+) [K01972; EC 6.5.1.2]
  ligA (LCL61_33835): DNA ligase (NAD+) [K01972; EC 6.5.1.2]
  polA (LCL61_20165): DNA polymerase I [K02335; EC 2.7.7.7]
  LCL61_39140: UvrD-helicase domain-containing protein [K03657; EC 5.6.2.4]
  uvrA (LCL61_20490): excinuclease ABC subunit A [K03701]
  uvrB (LCL61_20270): excinuclease ABC subunit B [K03702]
  uvrC (LCL61_31520): excinuclease ABC subunit C [K03703]
  mfd (LCL61_12680): transcription-repair coupling factor (superfamily II helicase) [K03723; EC 5.6.2.4]
